L-phenylalanine biosynthesis in Brassica napus

Class: Amino-acid biosynthesis. Proteins placed by automatic annotation (unreviewed entries).

Sub-pathway: L-phenylalanine from L-arogenate
Step 1 of 1: arogenate dehydratase (EC 4.2.1.91). Genes: BnaC03g35390D (GSBRNA2T00125206001, A0A078F4L7), BnaA02g05780D (GSBRNA2T00001383001, A0A078F7T2), BnaC08g43250D (GSBRNA2T00019363001, A0A078GBE8), BnaC08g43260D (GSBRNA2T00019365001, A0A078GCB4), BnaC09g36370D (GSBRNA2T00036695001, A0A078GNQ5), BnaA04g16070D (GSBRNA2T00045246001, A0A078GYI2), BnaCnng34620D (GSBRNA2T00025847001, A0A078J1B4)
  L-arogenate + H(+) = L-phenylalanine + CO2 + H2O [RHEA:12536]

Sub-pathway: phenylpyruvate from prephenate
Step 1 of 1: prephenate dehydratase (EC 4.2.1.51); arogenate dehydratase (EC 4.2.1.91). Genes: BnaC05g08770D (GSBRNA2T00008904001, A0A078G3T3), BnaA08g25130D (GSBRNA2T00015170001, A0A078G7N3), BnaC05g44320D (GSBRNA2T00038969001, A0A078GND6), BnaC08g15080D (GSBRNA2T00047343001, A0A078H2Y6), BnaA05g29990D (GSBRNA2T00059505001, A0A078HDT5)
  prephenate + H(+) = 3-phenylpyruvate + CO2 + H2O [RHEA:21648]
  L-arogenate + H(+) = L-phenylalanine + CO2 + H2O [RHEA:12536]

Not placed at a step:
Other members. Genes: BnaA06g19810D (GSBRNA2T00046483001, A0A078H0C7)
